NAD metabolism in Rothia mucilaginosa M508
Subsystem of AGORA2 Rothia mucilaginosa M508, a genome-scale metabolic model of Rothia mucilaginosa M508, version 2.01. It holds 10 reactions and 10 genes.

- ATP + NAD+ → ADP + H+ + NADP+ in the cytosol. NAD Kinase (EC 2.7.1.23), encoded by HMPREF0737_RS06505. Rhea 18632; KEGG R00104; MetaNetX MNXR101882.
- dTTP + NAD+ → dTDP + H+ + NADP+ in the cytosol. NAD kinase (dTTP) (EC 2.7.1.23), encoded by HMPREF0737_RS06505. MetaNetX MNXR94325.
- ATP + H+ + NMN → NAD+ + Diphosphate in the cytosol. nicotinamide-nucleotide adenylyltransferase (EC 2.7.7.1, 2.7.7.18), encoded by WP_005506818.1 or HMPREF0737_RS04265. Rhea 21363; KEGG R00137; MetaNetX MNXR95841.
- ADP + H+ + NMN → ATP + N-Ribosylnicotinamide in the cytosol. NMN phosphatase (EC 3.1.3.2), encoded by HMPREF0737_RS07695. MetaNetX MNXR4644.
- H2O + Nicotinamide → Nicotinate + Ammonium in the cytosol. nicotinamidase (EC 3.5.1.19), encoded by HMPREF0737_RS05920. MetaNetX MNXR83458.
- H+ + Nicotinate + 5-Phospho-alpha-D-ribose 1-diphosphate → Nicotinate D-ribonucleotide + Diphosphate in the cytosol. NAPRTase (EC 2.4.2.11), encoded by HMPREF0737_RS05915 or WP_005506425.1. MetaNetX MNXR101910.
- ATP + H+ + Nicotinate D-ribonucleotide → Deamino-NAD+ + Diphosphate in the cytosol. Nicotinate-Nucleotide Adenylyltransferase (EC 2.7.7.1, 2.7.7.18), encoded by 563033.4.831.peg. Rhea 22863; KEGG R03005; MetaNetX MNXR101978.
- ATP + Deamino-NAD+ + Ammonium → AMP + H+ + NAD+ + Diphosphate in the cytosol. NAD synthase (nh3) (EC 6.3.1.5, 6.3.5.1), encoded by 563033.4.1696.peg. Rhea 21191; KEGG R00189; MetaNetX MNXR101897.
- ATP + Deamino-NAD+ + L-glutamine + H2O → AMP + L-glutamate + H+ + NAD+ + Diphosphate in the cytosol. NAD Synthase (Glutamine-Hydrolysing) (EC 6.3.5.1), encoded by WP_005507194.1. Rhea 24387; KEGG R00257; MetaNetX MNXR97678.
- 5,6-Dimethylbenzimidazole + Nicotinate D-ribonucleotide → N1-(5-Phospho-alpha-D-ribosyl)-5,6-dimethylbenzimidazole + H+ + Nicotinate in the cytosol. Nicotinate-nucleotide dimethylbenzimidazole phosphoribosyltransferase (EC 2.4.2.21), no gene assigned. MetaNetX MNXR3837.